Organism: Carica papaya
Source: MapMan bin assignment (PLAZA 5.0)

Genes assigned to this bin (1):
- Cpa.g.sc26.263

MapMan bin: Redox homeostasis > thiol-based redox regulation > thioredoxin activities > plastidial thioredoxin (CDSP32)
Identifier: 10.4.3.10
Parent bin: Redox homeostasis > thiol-based redox regulation > thioredoxin activities
